Steroid biosynthesis in Coprinopsis cinerea (strain Okayama-7 / 130 / ATCC MYA-4618 / FGSC 9003)
Subsystem of Path2Models BMID000000141739, a genome-scale metabolic model of Coprinopsis cinerea (strain Okayama-7 / 130 / ATCC MYA-4618 / FGSC 9003). It holds 22 reactions and 15 genes.
The model assigns no subsystems; reactions are grouped by the KEGG pathway of their KEGG reaction, so a group may be only a fragment of its pathway. Arrows are two-way because the pipeline did not curate directions.

- 2 H(+) + 5-dehydroavenasterol <=> avenasterol in the intracellular. R07486 (EC 1.14.21.6, 1.3.3.-), encoded by CC1G_12572. KEGG R07486.
- 2 H2O + cholesta-5,7-dien-3beta-ol + NAD(+) <=> H(+) + NADH(2-) + dioxygen + 5alpha-cholest-7-en-3beta-ol in the intracellular. 5alpha-cholest-7-en-3beta-ol, NADH:oxygen 5-oxidoreductase (EC 1.14.21.6), encoded by CC1G_12572. KEGG R03310.
- 2 H2O + NADP(+) + cholesta-5,7-dien-3beta-ol <=> H(+) + dioxygen + NADPH + 5alpha-cholest-7-en-3beta-ol in the intracellular. 5alpha-cholest-7-en-3beta-ol, NADPH:oxygen 5-oxidoreductase (EC 1.14.21.6, 1.3.3.2), encoded by CC1G_12572. KEGG R07215.
- 4 H2O + formate + 3 NADP(+) + 4α-methyl-5α-ergosta-8,14,24(28)-trien-3β-ol <=> 2 H(+) + obtusifoliol + 3 dioxygen + 3 NADPH in the intracellular. sterol,NADPH:oxygen oxidoreductase (14-methyl cleaving) (EC 1.14.13.70), encoded by CC1G_07605 or CC1G_08364. KEGG R05731.
- 4 H2O + 4α-carboxy-4β-methyl-5α-cholesta-8,24-dien-3β-ol + 3 NADP(+) <=> 2 H(+) + 3 dioxygen + 3 NADPH + 14-demethyllanosterol in the intracellular. R07509 (EC 1.14.13.72), encoded by CC1G_04738. KEGG R07509.
- H(+) + 4,4-dimethyl-5alpha-cholesta-8,14,24-trien-3beta-ol + NADPH <=> NADP(+) + 14-demethyllanosterol in the intracellular. 4,4-dimethyl-5a-cholesta-8,24-dien-3b-ol:NADP+ D14-oxidoreductase (EC 1.3.1.70), encoded by CC1G_10937. KEGG R05639.
- H(+) + ergosta-5,7,22,24(28)-tetraen-3beta-ol + NADPH <=> NADP(+) + ergosterol in the intracellular. ergosterol:NADP+ Delta24(24(1))-oxidoreductase (EC 1.3.1.71), encoded by CC1G_00893. KEGG R05641.
- H(+) + ergosta-5,7,22,24(28)-tetraen-3beta-ol + NADPH <=> NADP(+) + ergosta-5,7,24(28)-trien-3beta-ol in the intracellular. R07506, encoded by CC1G_01671. KEGG R07506.
- H(+) + ergosta-5,7,24(28)-trien-3beta-ol + NADPH <=> NADP(+) + episterol in the intracellular. 5alpha-cholest-7-en-3beta-ol, NAD(P)H:oxygen 5-oxidoreductase (EC 1.14.21.6), encoded by CC1G_12572. KEGG R07505.
- fecosterol <=> episterol in the intracellular. R07497, encoded by CC1G_09961. KEGG R07497.
- episterol <=> ergosta-5,7,24(28)-trien-3beta-ol in the intracellular. R07491 (EC 1.14.21.6), encoded by CC1G_12572. KEGG R07491.
- H(+) + NADPH + 4α-methyl-5α-ergosta-8,14,24(28)-trien-3β-ol <=> NADP(+) + 4α-methyl-5α-ergosta-8,24-dien-3β-ol in the intracellular. R07483 (EC 1.3.1.70), encoded by CC1G_10937. KEGG R07483.
- CO(2) + 3-dehydro-4-methylzymosterol + NADPH <=> 4α-carboxy-4β-methyl-5α-cholesta-8,24-dien-3β-ol + NADP(+) in the intracellular. R07494 (EC 1.1.1.170), encoded by CC1G_03447. KEGG R07494.
- 2 H(+) + 3 dioxygen + lanosterol + 3 NADPH <=> 4,4-dimethyl-5alpha-cholesta-8,14,24-trien-3beta-ol + 4 H2O + formate + 3 NADP(+) in the intracellular. Lanosterol,NADPH:oxygen oxidoreductase (14-methyl cleaving) (EC 1.14.13.70), encoded by CC1G_07605 or CC1G_08364. KEGG R05640.
- H(+) + 3-dehydro-4-methylzymosterol + NADPH <=> 4alpha-methylzymosterol + NADP(+) in the intracellular. 4alpha-methylzymosterol:NADP+ 3-oxidoreductase (EC 1.1.1.270), encoded by CC1G_09970. KEGG R07495.
- H(+) + presqualene diphosphate + NADPH <=> diphosphate(3-) + squalene + NADP(+) in the intracellular. presqualene-diphosphate diphosphate-lyase (reducing, squalene-forming) (EC 1.3.1.-, 1.3.1.96, 2.5.1.21), encoded by CC1G_03978. KEGG R02872.
- H(+) + squalene + dioxygen + NADPH <=> (S)-2,3-epoxysqualene + H2O + NADP(+) in the intracellular. squalene,NADPH:oxygen oxidoreductase (2,3-epoxidizing) (EC 1.14.13.132, 1.14.99.7), encoded by CC1G_03987. KEGG R02874.
- (S)-2,3-epoxysqualene <=> lanosterol in the intracellular. (S)-2,3-Epoxysqualene mutase (cyclizing, lanosterol-forming) (EC 5.4.99.7), encoded by CC1G_05695. KEGG R03199.
- 2 Farnesyl diphosphate <=> diphosphate(3-) + presqualene diphosphate in the intracellular. farnesyl-diphosphate:farnesyl-diphosphate farnesyltransferase (EC 2.5.1.-, 2.5.1.103, 2.5.1.21, 2.5.1.96), encoded by CC1G_03978. KEGG R00702.
- H(+) + S-adenosyl-L-homocysteine + 24-methylenecycloartanol <=> cycloartenol + S-adenosyl-L-methionine in the intracellular. R07481 (EC 2.1.1.41), encoded by CC1G_07728. KEGG R07481.
- H(+) + fecosterol + S-adenosyl-L-homocysteine <=> S-adenosyl-L-methionine + zymosterol in the intracellular. S-Adenosyl-L-methionine:zymosterol C-methyltransferase (EC 2.1.1.41), encoded by CC1G_07728. KEGG R04427.
- cholesterol + acyl-CoA <=> CoA + cholesterol ester in the intracellular. Acyl-CoA:cholesterol O-acyltransferase (EC 2.3.1.26), encoded by CC1G_00886. KEGG R01461.

Genes: CC1G_12572, CC1G_00893, CC1G_01671, CC1G_09961, CC1G_07605, CC1G_08364, CC1G_10937, CC1G_07728, CC1G_05695, CC1G_03447, CC1G_04738, CC1G_09970, CC1G_00886, CC1G_03978, CC1G_03987